A KEGG organism pathway
Organism: Pantoea stewartii subsp. stewartii (Prokaryotes > Bacteria > Enterobacteria > Pantoea)
Projected from a reference pathway through KEGG orthologs, so not all of it need apply to this organism.

## Reaction sequence 1
(1) GTP => 2,5-Diamino-6-(5-phospho-D-ribosylamino)pyrimidin-4(3H)-one. GTP + 4 H2O <=> Formate + 2,5-Diamino-6-(5-phospho-D-ribosylamino)pyrimidin-4(3H)-one + 2 Orthophosphate (R00425, EC 3.5.4.25). Catalysed by GTP cyclohydrolase II: DSJ_14485.
(2) 2,5-Diamino-6-(5-phospho-D-ribosylamino)pyrimidin-4(3H)-one => 5-Amino-6-(5'-phosphoribosylamino)uracil. 2,5-Diamino-6-(5-phospho-D-ribosylamino)pyrimidin-4(3H)-one + H2O <=> 5-Amino-6-(5'-phosphoribosylamino)uracil + Ammonia (R03459, EC 3.5.4.26). Catalysed by diaminohydroxyphosphoribosylaminopyrimidine deaminase / 5-amino-6-(5-phosphoribosylamino)uracil reductase: DSJ_19305.
(3) 5-Amino-6-(5'-phosphoribosylamino)uracil => 5-Amino-6-(5'-phospho-D-ribitylamino)uracil. 5-Amino-6-(5'-phospho-D-ribitylamino)uracil + NADP+ <=> 5-Amino-6-(5'-phosphoribosylamino)uracil + NADPH + H+ (R03458, EC 1.1.1.193). Catalysed by diaminohydroxyphosphoribosylaminopyrimidine deaminase / 5-amino-6-(5-phosphoribosylamino)uracil reductase: DSJ_19305.
(4) 5-Amino-6-(5'-phospho-D-ribitylamino)uracil => 5-Amino-6-(1-D-ribitylamino)uracil. 5-Amino-6-(5'-phospho-D-ribitylamino)uracil + H2O <=> 5-Amino-6-(1-D-ribitylamino)uracil + Orthophosphate (R07280, EC 3.1.3.104). Catalysed by FMN hydrolase / 5-amino-6-(5-phospho-D-ribitylamino)uracil phosphatase: DSJ_22070.
(5) New starting compound: D-Ribulose 5-phosphate => L-3,4-Dihydroxybutan-2-one 4-phosphate. D-Ribulose 5-phosphate <=> L-3,4-Dihydroxybutan-2-one 4-phosphate + Formate (R07281, EC 4.1.99.12). Catalysed by 3,4-dihydroxy 2-butanone 4-phosphate synthase: DSJ_20540.
(6) 5-Amino-6-(1-D-ribitylamino)uracil + L-3,4-Dihydroxybutan-2-one 4-phosphate => 6,7-Dimethyl-8-(D-ribityl)lumazine. 5-Amino-6-(1-D-ribitylamino)uracil + L-3,4-Dihydroxybutan-2-one 4-phosphate <=> 6,7-Dimethyl-8-(D-ribityl)lumazine + 2 H2O + Orthophosphate (R04457, EC 2.5.1.78). Catalysed by 6,7-dimethyl-8-ribityllumazine synthase: DSJ_19300, DSJ_25580.
(7) 6,7-Dimethyl-8-(D-ribityl)lumazine => Riboflavin. 2 6,7-Dimethyl-8-(D-ribityl)lumazine <=> Riboflavin + 5-Amino-6-(1-D-ribitylamino)uracil (R00066, EC 2.5.1.9). Catalysed by riboflavin synthase: DSJ_13025.
(8) Riboflavin => FMN. ATP + Riboflavin <=> ADP + FMN (R00549, EC 2.7.1.26). Catalysed by riboflavin kinase / FMN adenylyltransferase: DSJ_06015.
(9) FMN => FAD. ATP + FMN <=> Diphosphate + FAD (R00161, EC 2.7.7.2). Catalysed by riboflavin kinase / FMN adenylyltransferase: DSJ_06015.

## Further reactions
FMN => Riboflavin. FMN + H2O <=> Riboflavin + Orthophosphate (R00548, EC 3.1.3.102, 3.1.3.2). Catalysed by 4-phytase / acid phosphatase: DSJ_05650; FMN hydrolase / 5-amino-6-(5-phospho-D-ribitylamino)uracil phosphatase: DSJ_22070.
Riboflavin => Reduced riboflavin. Reduced riboflavin + NADP+ <=> Riboflavin + NADPH + H+ (R05707, EC 1.5.1.41). Catalysed by NAD(P)H-flavin reductase: DSJ_21880.
FMN => Reduced FMN. Reduced FMN + NAD+ <=> FMN + NADH + H+ (R05705, EC 1.5.1.39, 1.5.1.41). Catalysed by NAD(P)H-flavin reductase: DSJ_21880; FMN reductase [NAD(P)H]: DSJ_26140.
Dimethylallyl phosphate + Reduced FMN => Prenylated FMNH2. Dimethylallyl phosphate + Reduced FMN <=> Prenylated FMNH2 + Orthophosphate (R11225, EC 2.5.1.129). Catalysed by flavin prenyltransferase: DSJ_17205.
FMN => Reduced FMN. Reduced FMN + NADP+ <=> FMN + NADPH + H+ (R05706, EC 1.5.1.38, 1.5.1.39). Catalysed by FMN reductase: DSJ_09675; FMN reductase [NAD(P)H]: DSJ_26140.
Riboflavin => Reduced riboflavin. Reduced riboflavin + NAD+ <=> Riboflavin + NADH + H+ (R09750, EC 1.5.1.41). Catalysed by NAD(P)H-flavin reductase: DSJ_21880.
Dimethylallyl diphosphate => Dimethylallyl phosphate. Dimethylallyl diphosphate + H2O <=> Dimethylallyl phosphate + Orthophosphate (R12896, EC 3.6.1.-). Catalysed by ADP-ribose diphosphatase: DSJ_20515.
Prenol => Dimethylallyl phosphate. Prenol + ATP <=> Dimethylallyl phosphate + ADP (R12897, EC 2.7.1.-). Catalysed by hydroxyethylthiazole kinase: DSJ_16180.

The pathway described above: Riboflavin metabolism - Pantoea stewartii subsp. stewartii
KEGG pathway pstw00740
Class: Metabolism > Metabolism of cofactors and vitamins

## Modules complete in this genome
Riboflavin biosynthesis, plants and bacteria, GTP => riboflavin/FMN/FAD (M00125)
